# Solute transport > carrier-mediated transport > DMT superfamily > glutathione transporter (CLT)

Organism: Oryza alta
Source: MapMan bin assignment (PLAZA 5.0)

Genes assigned to this bin (6):
GWHGAZTO000997, GWHGAZTO007007, GWHGAZTO015228, GWHGAZTO022624, GWHGAZTO059332, GWHGAZTO067090

Identifier: 24.2.1.3
Parent bin: Solute transport > carrier-mediated transport > DMT superfamily
